One subsystem of AGORA2 Lysinibacillus fusiformis ZC1, a genome-scale metabolic model of Lysinibacillus fusiformis ZC1, version 2.01: 4 reactions and 6 genes.
Reactions are grouped by the subsystem they have in other AGORA2 strains.

reaction | equation | compartment | EC | gene rule | PMID
Adenine Phosphoribosyltransferase | Adenine + 5-Phospho-alpha-D-ribose 1-diphosphate -> AMP + Diphosphate | cytoplasm | 2.4.2.7, 2.4.2.8 | BFZC1_RS06225 or WP_004226730.1 | -
Guanine Phosphoribosyltransferase | Guanine + 5-Phospho-alpha-D-ribose 1-diphosphate -> GMP + Diphosphate | cytoplasm | 2.4.2.22, 2.4.2.7, 2.4.2.8 | BFZC1_RS11215 | -
Hypoxanthine Phosphoribosyltransferase (Hypoxanthine) | Hypoxanthine + 5-Phospho-alpha-D-ribose 1-diphosphate -> IMP + Diphosphate | cytoplasm | 2.4.2.8 | BFZC1_RS11215 | -
uracil phosphoribosyltransferase | 5-Phospho-alpha-D-ribose 1-diphosphate + uracil -> Diphosphate + UMP | cytoplasm | 2.4.2.9 | BFZC1_RS07275 and (BFZC1_RS07275 or WP_004269470.1 or BFZC1_RS17390) | -

Genes: BFZC1_RS06225, WP_004226730.1, BFZC1_RS11215, BFZC1_RS07275, WP_004269470.1, BFZC1_RS17390

Subsystem: Nucleotide salvage pathway